Pathway: Virion - Lassa virus and SFTS virus - Maniola jurtina (meadow brown)
KEGG pathway mju03273
Organism: Maniola jurtina (meadow brown) (Eukaryotes > Animals > Insects > Lepidoptera)
Projected from a reference pathway through KEGG orthologs, so not all of it need apply to this organism.
Class: Genetic Information Processing > Information processing in viruses

Genes:
* 123864749: lysosome-associated membrane glycoprotein 1-like [K06528]
* Dg (123875875): dystroglycan 1 isoform X1 [K06265]
* zip (123871960): myosin heavy chain, non-muscle isoform X1 [K10352]
